PPBP: predicted functional interactions
Reactome functional interaction network. Organism: Homo sapiens.

PPBP has a predicted functional interaction (classifier score) with CCL5 (0.89), CXCL6 (0.93), PF4 (0.92).